1852367.3 (emmamglass/ProbioticsAndWomensHealth): Streptomycin biosynthesis
Organism: Ihubacter massiliensis
3 reactions and 4 genes.
The model file names no subsystems; reactions are grouped by the subsystem or pathway that their identifiers have in BiGG, VMH, KEGG or MetaCyc, so a group may be only a fragment of its pathway.
Identifiers like tal:Thal_1465 are KEGG genes, often of other species, which seem to stand in for this genome's matching genes.

1. Dttp:Alpha-D-Glucose-1-Phosphate Thymidylyltransferase, EC 2.7.7.24
   Glucose-1-phosphate + TTP <-> dTDPglucose + PPi  (cytosol)
   Genes: tal:Thal_1465 or ehl:EHLA_3126

2. myo-Inositol:NAD+ 2-oxidoreductase, EC 1.1.1.18
   L-Inositol + NAD <-> 2-Inosose + NADH + H+  (cytosol)
   Genes: lng:BSQ50_10510

3. Hexokinase, EC 2.7.1.1, 2.7.1.2
   ATP + D-Glucose <-> ADP + H+ + D-glucose-6-phosphate  (cytosol)
   Genes: mej:Q7A_2963

Genes: tal:Thal_1465, ehl:EHLA_3126, lng:BSQ50_10510, mej:Q7A_2963